Flavone and flavonol biosynthesis - Elaeis guineensis (African oil palm)
KEGG pathway egu00944
Organism: Elaeis guineensis (African oil palm) (Eukaryotes > Plants > Monocots > Palm family)
Derived from the reference map by orthology, which does not show that the pathway is active here.
Class: Metabolism > Biosynthesis of other secondary metabolites

[Reactions]
Apigenin => Luteolin. Apigenin + [Reduced NADPH---hemoprotein reductase] + Oxygen <=> Luteolin + [Oxidized NADPH---hemoprotein reductase] + H2O (R06537, EC 1.14.14.81, 1.14.14.82). Catalysed by flavonoid 3'-monooxygenase: 105055971, 105058071; flavonoid 3',5'-hydroxylase: 105032764, 105036168, 105045491, 105045492, 105045493, 105053152, 105053153, 105053154.
Kaempferol => Quercetin. Kaempferol + [Reduced NADPH---hemoprotein reductase] + Oxygen <=> Quercetin + [Oxidized NADPH---hemoprotein reductase] + H2O (R06538, EC 1.14.14.81, 1.14.14.82). Catalysed by flavonoid 3'-monooxygenase: 105055971, 105058071; flavonoid 3',5'-hydroxylase: 105032764, 105036168, 105045491, 105045492, 105045493, 105053152, 105053153, 105053154.
Isoquercitrin => Rutin. Isoquercitrin + UDP-L-rhamnose <=> Rutin + UDP (R04900, EC 2.4.1.159). Catalysed by flavonol-3-O-glucoside L-rhamnosyltransferase: 105035325, 105035416.
Quercetin => Myricetin. Quercetin + [Reduced NADPH---hemoprotein reductase] + Oxygen <=> Myricetin + [Oxidized NADPH---hemoprotein reductase] + H2O (R10258, EC 1.14.14.81). Catalysed by flavonoid 3',5'-hydroxylase: 105032764, 105036168, 105045491, 105045492, 105045493, 105053152, 105053153, 105053154.
Kaempferol 3-O-glucoside => Kaempferol-3-O-rutinoside. Kaempferol 3-O-glucoside + UDP-L-rhamnose <=> Kaempferol-3-O-rutinoside + UDP (R12046, EC 2.4.1.159). Catalysed by flavonol-3-O-glucoside L-rhamnosyltransferase: 105035325, 105035416.
